Urea degradation in Microbispora triticiradicis

Class: Nitrogen metabolism. Proteins placed by automatic annotation (unreviewed entries).

Sub-pathway: CO(2) and NH(3) from urea (urease route)
Step 1 of 1: urease (EC 3.5.1.5). Genes: ureA (FED44_18015, A0A5R8Z0A0), ureC (FED44_18025, A0A5R8Z0T9), ureB (FED44_18020, A0A5R8Z167)
  urea + 2 H2O + H(+) = hydrogencarbonate + 2 NH4(+) [RHEA:20557]
